Pathway: Glutathione metabolism - Woeseia oceani
KEGG pathway woc00480
Organism: Woeseia oceani (Prokaryotes > Bacteria > other Gammaproteobacteria > Woeseia)
The steps and any description are KEGG's general ones. This genome's genes are matched to them by orthology.
Class: Metabolism > Metabolism of other amino acids

[Glutathione biosynthesis, glutamate => glutathione (module M00118, complete in this genome)]
1. L-Glutamate => gamma-L-Glutamyl-L-cysteine. ATP + L-Glutamate + L-Cysteine <=> ADP + Orthophosphate + gamma-L-Glutamyl-L-cysteine (R00894, EC 6.3.2.2). Catalysed by glutamate---cysteine ligase: BA177_02395; glutamate---cysteine ligase / carboxylate-amine ligase: BA177_07055.
2. gamma-L-Glutamyl-L-cysteine => Glutathione. ATP + gamma-L-Glutamyl-L-cysteine + Glycine <=> ADP + Orthophosphate + Glutathione (R00497, EC 6.3.2.3). Catalysed by glutathione synthase: BA177_03240.

[Further reactions]
- NADPH + Glutathione disulfide => NADP+ + Glutathione. 2 Glutathione + NADP+ <=> Glutathione disulfide + NADPH + H+ (R00115, EC 1.8.1.7). Catalysed by glutathione reductase (NADPH): BA177_00405.
- Glutathione => Cys-Gly + L-Glutamate. Glutathione + H2O <=> Cys-Gly + L-Glutamate (R00494, EC 3.4.19.13). Catalysed by gamma-glutamyltranspeptidase / glutathione hydrolase: BA177_05050, BA177_05405, BA177_05615, BA177_15780.
- Cys-Gly => Glycine + L-Cysteine. Cys-Gly + H2O <=> L-Cysteine + Glycine (R00899, EC 3.4.11.1). Catalysed by leucyl aminopeptidase: BA177_17650, BA177_11000, BA177_11220.
- Glutathione + L-Amino acid => (5-L-Glutamyl)-L-amino acid + Cys-Gly. Glutathione + L-Amino acid <=> Cys-Gly + (5-L-Glutamyl)-L-amino acid (R01262, EC 2.3.2.2). Catalysed by gamma-glutamyltranspeptidase / glutathione hydrolase: BA177_05050, BA177_05405, BA177_05615, BA177_15780.
- RX + Glutathione => R-S-Glutathione. RX + Glutathione <=> Halide + R-S-Glutathione (R03522, EC 2.5.1.18). Catalysed by glutathione S-transferase: BA177_08510, BA177_04635, BA177_01690, BA177_07975, BA177_00380, BA177_10970.
- R-S-Glutathione => R-S-Cysteinylglycine + L-Glutamate. R-S-Glutathione + H2O <=> R-S-Cysteinylglycine + L-Glutamate (R03916, EC 2.3.2.2). Catalysed by gamma-glutamyltranspeptidase / glutathione hydrolase: BA177_05050, BA177_05405, BA177_05615, BA177_15780.
- R-S-Cysteinylglycine => S-Substituted L-cysteine + Glycine. R-S-Cysteinylglycine + H2O <=> S-Substituted L-cysteine + Glycine (R04951, EC 3.4.11.1). Catalysed by leucyl aminopeptidase: BA177_17650, BA177_11000, BA177_11220.
- Glutathione => Glutathione disulfide. 2 Glutathione + ROOH <=> Glutathione disulfide + H2O + ROH (R12578, EC 1.11.1.27). Catalysed by glutaredoxin/glutathione-dependent peroxiredoxin: BA177_09585.
- NADP+ => NADPH. Isocitrate + NADP+ <=> 2-Oxoglutarate + CO2 + NADPH + H+ (R00267, EC 1.1.1.42). Catalysed by isocitrate dehydrogenase: BA177_11495, BA177_08985.
- NADP+ => NADPH. 6-Phospho-D-gluconate + NADP+ <=> D-Ribulose 5-phosphate + CO2 + NADPH + H+ (R01528, EC 1.1.1.44). Catalysed by 6-phosphogluconate dehydrogenase: BA177_17130.
- NADP+ => NADPH. beta-D-Glucose 6-phosphate + NADP+ <=> D-Glucono-1,5-lactone 6-phosphate + NADPH + H+ (R02736, EC 1.1.1.363, 1.1.1.49). Catalysed by glucose-6-phosphate 1-dehydrogenase: BA177_01880.
- L-Ornithine => Putrescine. L-Ornithine <=> Putrescine + CO2 (R00670, EC 4.1.1.17). Catalysed by ornithine decarboxylase: BA177_15965.

[Modules complete in this genome]
- Glutathione biosynthesis, glutamate => glutathione (M00118)
